Propanoyl-CoA degradation in Hoylesella marshii DSM 16973 = JCM 13450

Class: Metabolic intermediate metabolism. Proteins placed by automatic annotation (unreviewed entries).

Sub-pathway: succinyl-CoA from propanoyl-CoA
Step 3 of 3: methylmalonyl-CoA mutase (EC 5.4.99.2). Genes: mutA (HMPREF0658_0456, E0NQK5)
  (R)-methylmalonyl-CoA = succinyl-CoA [RHEA:22888]
